Ubiquinone and other terpenoid-quinone biosynthesis in unclassified Eggerthella (metagenomic species pangenome msp_1131)
Subsystem of Gut microbiome atlas model msp_1131, a genome-scale metabolic model of unclassified Eggerthella (metagenomic species pangenome msp_1131). It holds 20 reactions.
The model file names no subsystems; reactions are grouped by the subsystem or pathway that their identifiers have in BiGG, VMH, KEGG or MetaCyc, so a group may be only a fragment of its pathway.

1. L-Tyrosine:2-oxoglutarate aminotransferase (rxn00527), EC 2.6.1.1, 2.6.1.1, 2.6.1.9, 2.6.1.5, 2.6.1.57, 2.6.1.9
   2-Oxoglutarate + L-Tyrosine ⇌ L-Glutamate + p-hydroxyphenylpyruvate  (cytosol)

2. Chorismate hydroxymutase (rxn01258), EC 5.4.4.2, 5.4.99.6
   Chorismate ⇌ Isochorismate  (cytosol)

3. 2-succinyl-5-enolpyruvyl-6-hydroxy-3-cyclohexene-1-carboxylate (rxn11702), EC 2.2.1.9
   2-Oxoglutarate + H+ + Isochorismate → CO2 + 2-Succinyl-5-enolpyruvyl-6-hydroxy-3-cyclohexene-1-carboxylate  (cytosol)

4. 2-succinyl-6-hydroxy-2,4-cyclohexadiene-1-carboxylate synthase (rxn11703), EC 4.2.99.20
   2-Succinyl-5-enolpyruvyl-6-hydroxy-3-cyclohexene-1-carboxylate → Pyruvate + SHCHC  (cytosol)

5. O-succinylbenzoate-CoA synthase (rxn02832), EC 4.2.1.-, 4.2.1.113
   SHCHC → H2O + Succinylbenzoate  (cytosol)

6. O-Succinylbenzoate:CoA ligase (AMP-forming) (rxn02831), EC 6.2.1.26
   ATP + CoA + H+ + Succinylbenzoate → PPi + AMP + Succinylbenzoyl-CoA  (cytosol)

7. rxn05024, EC 4.1.3.36
   H+ + Succinylbenzoyl-CoA → H2O + 1,4-Dihydroxy-2-naphthoyl-CoA  (cytosol)

8. S-adenosyl-L-methionine:3-hexaprenyl-4,5-dihydroxylate (rxn03224), EC 2.1.1.114
   S-Adenosyl-L-methionine + 3-Hexaprenyl-4,5-dihydroxybenzoate → S-Adenosyl-homocysteine + H+ + 3-Hexaprenyl-4-hydroxy-5-methoxybenzoate  (cytosol)

9. S-adenosyl-L-methionine:2-nonaprenyl-3-methyl-5-hydroxy-6-methoxy- (rxn05003), EC 2.1.1.64
   S-Adenosyl-L-methionine + 3-Demethylubiquinone-9 ⇌ S-Adenosyl-homocysteine + Ubiquinone-9  (cytosol)

10. 3-demethylubiquinone-9 3-o-methyltransferase (rxn11946), EC 2.1.1.64
   S-Adenosyl-L-methionine + 2-Octaprenyl-3-methyl-5-hydroxy-6-methoxy-1,4-benzoquinone ⇌ S-Adenosyl-homocysteine + Ubiquinone-8  (cytosol)

11. 2-hexaprenyl-3-methyl-5-hydroxy-6-methoxy-1,4-benzoquinone methyltransferase, mitochondrial (rxn13186), EC 2.1.1.114
   S-Adenosyl-L-methionine + 2-Hexaprenyl-3-methyl-5-hydroxy-6-methoxy-1,4-benzoquinone ⇌ S-Adenosyl-homocysteine + H+ + Ubiquinone-6  (cytosol)

12. S-adenosyl-L-methionine:3-polyprenylcatechol 1-O-methyltransferase (rxn14029), EC 2.1.1.-
   S-Adenosyl-L-methionine + 3-Polyprenylcatechol ⇌ S-Adenosyl-homocysteine + 2-Polyprenyl-6-methoxyphenol  (cytosol)

13. S-adenosyl-L-methionine:3-Polyprenyl-4,5-dihydroxylate5-O-methyltransferase (rxn14042), EC 2.1.1.114
   S-Adenosyl-L-methionine + 3-Polyprenyl-4,5-dihydroxybenzoate ⇌ S-Adenosyl-homocysteine + 3-Polyprenyl-4-hydroxy-5-methoxybenzoate  (cytosol)

14. Octaprenyl-hydroxybenzoate decarboxylase (rxn03393), EC 4.1.1.-
   H+ + 3-Octaprenyl-4-hydroxybenzoate → CO2 + 2-Octaprenylphenol  (cytosol)

15. 2-octaprenyl-6-hydroxyphenol methylase (rxn03395), EC 2.1.1.64
   S-Adenosyl-L-methionine + 2-Octaprenyl-6-hydroxyphenol → S-Adenosyl-homocysteine + H+ + 2-Octaprenyl-6-methoxyphenol  (cytosol)

16. rxn03397, EC 2.1.1.-
   S-Adenosyl-L-methionine + 2-Octaprenyl-6-methoxy-1,4-benzoquinone → S-Adenosyl-homocysteine + H+ + 2-Octaprenyl-3-methyl-6-methoxy-1,4-benzoquinone  (cytosol)

17. rxn04673, EC 2.5.1.-
   1-4-Dihydroxy-2-naphthoate + Phytyl diphosphate → CO2 + PPi + H+ + Demethylphylloquinone  (cytosol)

18. rxn04674, EC 2.1.1.-
   S-Adenosyl-L-methionine + Demethylphylloquinone → S-Adenosyl-homocysteine + H+ + Vitamin K1  (cytosol)

19. s-adenosylmethione:2-demethylmenaquinol methyltransferase (rxn06831), EC 2.1.1.-
   S-Adenosyl-L-methionine + H+ + 2dmmq7 → S-Adenosyl-homocysteine + mql7  (cytosol)

20. rxn11642, EC 4.1.1.-
   CO2 + 2-Polyprenylphenol ⇌ H+ + 4-Hydroxy-3-polyprenylbenzoate  (cytosol)